Organism: Trichoderma parareesei. Proteins placed by automatic annotation (unreviewed entries).

Sub-pathway: acetoacetate from (S)-3-hydroxy-3-methylglutaryl-CoA
Step 1 of 1: hydroxymethylglutaryl-CoA lyase (EC 4.1.3.4). Genes: A9Z42_0040210 (A0A2H2ZN87)
  (3S)-3-hydroxy-3-methylglutaryl-CoA = acetoacetate + acetyl-CoA [RHEA:24404]

Pathway: (S)-3-hydroxy-3-methylglutaryl-CoA degradation (metabolic intermediate metabolism) in Trichoderma parareesei.
